Glutathione metabolism - Methylacidiphilum infernorum
KEGG pathway min00480
Organism: Methylacidiphilum infernorum (Prokaryotes > Bacteria > Verrucomicrobiota > Methylacidiphilum)
Projected from a reference pathway through KEGG orthologs, so not all of it need apply to this organism.
Class: Metabolism > Metabolism of other amino acids

Reactions
- Cys-Gly => Glycine + L-Cysteine. Cys-Gly + H2O <=> L-Cysteine + Glycine (R00899, EC 3.4.11.1). Catalysed by leucyl aminopeptidase: pepB (Minf_2118).
- R-S-Cysteinylglycine => S-Substituted L-cysteine + Glycine. R-S-Cysteinylglycine + H2O <=> S-Substituted L-cysteine + Glycine (R04951, EC 3.4.11.1). Catalysed by leucyl aminopeptidase: pepB.
- NADP+ => NADPH. Isocitrate + NADP+ <=> 2-Oxoglutarate + CO2 + NADPH + H+ (R00267, EC 1.1.1.42). Catalysed by isocitrate dehydrogenase: leuB (Minf_0939).
- NADP+ => NADPH. 6-Phospho-D-gluconate + NADP+ <=> D-Ribulose 5-phosphate + CO2 + NADPH + H+ (R01528, EC 1.1.1.44). Catalysed by 6-phosphogluconate dehydrogenase: gnd (Minf_0198).
- NADP+ => NADPH. beta-D-Glucose 6-phosphate + NADP+ <=> D-Glucono-1,5-lactone 6-phosphate + NADPH + H+ (R02736, EC 1.1.1.363, 1.1.1.49). Catalysed by glucose-6-phosphate 1-dehydrogenase: zwf (Minf_0262), zwf (Minf_1496).
